Organism: Chenopodium quinoa
Source: MapMan bin assignment (MapMan store resource 546)

Genes assigned to this bin (2):
- aur62008868-ra
- aur62031843-ra

MapMan bin: Phytohormone action > signalling peptides > NCRP (non-cysteine-rich-peptide) category > CLE-TDIF-peptide activity > TDIF-precursor polypeptide
Identifier: 11.10.1.9.1
Parent bin: Phytohormone action > signalling peptides > NCRP (non-cysteine-rich-peptide) category > CLE-TDIF-peptide activity
